phaeogem Pylaiella littoralis: 1D-myo-inositol hexakisphosphate biosynthesis I (from Ins(1,4,5)P3)
Organism: Pylaiella littoralis
5 reactions and 3 genes.

1. inositol-1,4,5-trisphosphate 3-kinase (2.7.1.127-RXN)
   D-myo-inositol (1,4,5)-trisphosphate + ATP → H+ + D-myo-inositol (1,3,4,5)-tetrakisphosphate + ADP  (cytosol)
   Genes: P_littoralis_Contig29_95_3

2. inositol-1,3,4,5-triphosphate 6-kinase, nucleus (RXN-7184)
   D-myo-inositol (1,3,4,5)-tetrakisphosphate + ATP → H+ + D-myo-inositol 1,3,4,5,6-pentakisphosphate + ADP  (cytosol)
   Genes: P_littoralis_Contig29_95_3

3. ATP:1D-myo-inositol 1,3,4,5,6-pentakisphosphate 2-phosphotransferase (RXN-7163)
   ATP + D-myo-inositol 1,3,4,5,6-pentakisphosphate → ADP + phytate + H+  (cytosol)
   Genes: (P_littoralis_Contig118_76_3) or (P_littoralis_Contig305_68_1)

4. ATP:1D-myo-inositol-1,4,5-trisphosphate 6-phosphotransferase (2.7.1.151-RXN)
   D-myo-inositol (1,4,5)-trisphosphate + ATP → H+ + D-myo-inositol (1,4,5,6)-tetrakisphosphate + ADP  (cytosol)
   Genes: P_littoralis_Contig29_95_3

5. ATP:1D-myo-inositol-1,4,5-trisphosphate 6-phosphotransferase (RXN-7162)
   D-myo-inositol (1,4,5,6)-tetrakisphosphate + ATP → H+ + D-myo-inositol 1,3,4,5,6-pentakisphosphate + ADP  (cytosol)
   Genes: P_littoralis_Contig29_95_3